A KEGG organism pathway
Organism: Bacillus methanolicus (Prokaryotes > Bacteria > Bacilli > Bacillus)
Genes are placed on KEGG's reference pathway by orthology. The organism may not use every step.

[Reaction sequence 1 (genes listed for only part of it)]
1. L-Leucine <=> 4-Methyl-2-oxopentanoate. L-Leucine + 2-Oxoglutarate <=> 4-Methyl-2-oxopentanoate + L-Glutamate (R01090, EC 2.6.1.42). Catalysed by branched-chain amino acid aminotransferase: ilvK (BMMGA3_07960), ilvE (BMMGA3_12770).
2. 4-Methyl-2-oxopentanoate + Enzyme N6-(lipoyl)lysine => [Dihydrolipoyllysine-residue (2-methylpropanoyl)transferase] S-(3-methylbutanoyl)dihydrolipoyllysine. 4-Methyl-2-oxopentanoate + Thiamin diphosphate <=> 3-Methyl-1-hydroxybutyl-ThPP + CO2 (R07601, EC 1.2.4.4). Catalysed by 2-oxoisovalerate dehydrogenase E1 component subunit alpha: bfmBAA (BMMGA3_11325); 2-oxoisovalerate dehydrogenase E1 component subunit beta: bfmBAB (BMMGA3_11320). Then: 3-Methyl-1-hydroxybutyl-ThPP + Enzyme N6-(lipoyl)lysine <=> [Dihydrolipoyllysine-residue (2-methylpropanoyl)transferase] S-(3-methylbutanoyl)dihydrolipoyllysine + Thiamin diphosphate (R07602, EC 1.2.4.4). Catalysed by 2-oxoisovalerate dehydrogenase E1 component subunit alpha: bfmBAA; 2-oxoisovalerate dehydrogenase E1 component subunit beta: bfmBAB.
3. [Dihydrolipoyllysine-residue (2-methylpropanoyl)transferase] S-(3-methylbutanoyl)dihydrolipoyllysine => 3-Methylbutanoyl-CoA + Enzyme N6-(dihydrolipoyl)lysine. 3-Methylbutanoyl-CoA + Enzyme N6-(dihydrolipoyl)lysine <=> CoA + [Dihydrolipoyllysine-residue (2-methylpropanoyl)transferase] S-(3-methylbutanoyl)dihydrolipoyllysine (R04097, EC 2.3.1.168). Catalysed by 2-oxoisovalerate dehydrogenase E2 component (dihydrolipoyl transacylase): bfmBB (BMMGA3_11315).
4. Enzyme N6-(dihydrolipoyl)lysine => Enzyme N6-(lipoyl)lysine. Enzyme N6-(dihydrolipoyl)lysine + NAD+ <=> Enzyme N6-(lipoyl)lysine + NADH + H+ (R07618, EC 1.8.1.4). Catalysed by dihydrolipoyl dehydrogenase: pdhD (BMMGA3_05310), bfmBC (BMMGA3_11330).
5. From the product of step 3: 3-Methylbutanoyl-CoA => 3-Methylcrotonyl-CoA. Reaction R04095. No gene is listed for this step.
6. 3-Methylcrotonyl-CoA => 3-Methylglutaconyl-CoA. Reaction R04138. No gene is listed for this step.
7. 3-Methylglutaconyl-CoA <=> (S)-3-Hydroxy-3-methylglutaryl-CoA. Reaction R02085. No gene is listed for this step.
8. (S)-3-Hydroxy-3-methylglutaryl-CoA => Acetoacetate. (S)-3-Hydroxy-3-methylglutaryl-CoA <=> Acetyl-CoA + Acetoacetate (R01360, EC 4.1.3.4). Catalysed by hydroxymethylglutaryl-CoA lyase: yngG (BMMGA3_11165).

[Reaction sequence 2]
1. Propanoyl-CoA => (S)-Methylmalonyl-CoA. ATP + Propanoyl-CoA + HCO3- <=> ADP + Orthophosphate + (S)-Methylmalonyl-CoA (R01859, EC 6.4.1.3). Catalysed by propionyl-CoA carboxylase beta subunit: yqjD (BMMGA3_11265).
2. (S)-Methylmalonyl-CoA <=> (R)-Methylmalonyl-CoA. (R)-Methylmalonyl-CoA <=> (S)-Methylmalonyl-CoA (R02765, EC 5.1.99.1). Catalysed by methylmalonyl-CoA/ethylmalonyl-CoA epimerase: BMMGA3_11270.
3. (R)-Methylmalonyl-CoA <=> Succinyl-CoA (R00833, EC 5.4.99.2). Catalysed by methylmalonyl-CoA mutase: mutB (BMMGA3_11305), mutA (BMMGA3_11310).

[Further reactions]
L-Leucine <=> 4-Methyl-2-oxopentanoate. L-Leucine + H2O + NAD+ <=> 4-Methyl-2-oxopentanoate + Ammonia + NADH + H+ (R01088, EC 1.4.1.9). Catalysed by leucine dehydrogenase: ldh (BMMGA3_11340).
3-Methyl-2-oxobutanoic acid + Thiamin diphosphate => 2-Methyl-1-hydroxypropyl-ThPP. 3-Methyl-2-oxobutanoic acid + Thiamin diphosphate <=> 2-Methyl-1-hydroxypropyl-ThPP + CO2 (R07599, EC 1.2.4.4). Catalysed by 2-oxoisovalerate dehydrogenase E1 component subunit alpha: bfmBAA; 2-oxoisovalerate dehydrogenase E1 component subunit beta: bfmBAB.
2-Methyl-1-hydroxypropyl-ThPP + Enzyme N6-(lipoyl)lysine <=> [Dihydrolipoyllysine-residue (2-methylpropanoyl)transferase] S-(2-methylpropanoyl)dihydrolipoyllysine + Thiamin diphosphate (R07600, EC 1.2.4.4). Catalysed by 2-oxoisovalerate dehydrogenase E1 component subunit alpha: bfmBAA; 2-oxoisovalerate dehydrogenase E1 component subunit beta: bfmBAB.
(S)-3-Methyl-2-oxopentanoic acid + Thiamin diphosphate => 2-Methyl-1-hydroxybutyl-ThPP. (S)-3-Methyl-2-oxopentanoic acid + Thiamin diphosphate <=> 2-Methyl-1-hydroxybutyl-ThPP + CO2 (R07603, EC 1.2.4.4). Catalysed by 2-oxoisovalerate dehydrogenase E1 component subunit alpha: bfmBAA; 2-oxoisovalerate dehydrogenase E1 component subunit beta: bfmBAB.
Enzyme N6-(lipoyl)lysine + 2-Methyl-1-hydroxybutyl-ThPP => [Dihydrolipoyllysine-residue (2-methylpropanoyl)transferase] S-(2-methylbutanoyl)dihydrolipoyllysine + Thiamin diphosphate. 2-Methyl-1-hydroxybutyl-ThPP + Enzyme N6-(lipoyl)lysine <=> [Dihydrolipoyllysine-residue (2-methylpropanoyl)transferase] S-(2-methylbutanoyl)dihydrolipoyllysine + Thiamin diphosphate (R07604, EC 1.2.4.4). Catalysed by 2-oxoisovalerate dehydrogenase E1 component subunit alpha: bfmBAA; 2-oxoisovalerate dehydrogenase E1 component subunit beta: bfmBAB.
[Dihydrolipoyllysine-residue (2-methylpropanoyl)transferase] S-(2-methylbutanoyl)dihydrolipoyllysine => (S)-2-Methylbutanoyl-CoA + Enzyme N6-(dihydrolipoyl)lysine. (S)-2-Methylbutanoyl-CoA + Enzyme N6-(dihydrolipoyl)lysine <=> CoA + [Dihydrolipoyllysine-residue (2-methylpropanoyl)transferase] S-(2-methylbutanoyl)dihydrolipoyllysine (R03174, EC 2.3.1.168). Catalysed by 2-oxoisovalerate dehydrogenase E2 component (dihydrolipoyl transacylase): bfmBB.
(S)-2-Methylbutanoyl-CoA => 2-Methylbut-2-enoyl-CoA. (S)-2-Methylbutanoyl-CoA + Acceptor <=> 2-Methylbut-2-enoyl-CoA + Reduced acceptor (R03172, EC 1.3.8.1). Catalysed by butyryl-CoA dehydrogenase: acdA (BMMGA3_16165).
2-Methylacetoacetyl-CoA => Propanoyl-CoA + Acetyl-CoA. Propanoyl-CoA + Acetyl-CoA <=> CoA + 2-Methylacetoacetyl-CoA (R00927, EC 2.3.1.16). Catalysed by acetyl-CoA acyltransferase: fadA (BMMGA3_14410).
Acetyl-CoA <=> Acetoacetyl-CoA. 2 Acetyl-CoA <=> CoA + Acetoacetyl-CoA (R00238, EC 2.3.1.16, 2.3.1.9). Catalysed by acetyl-CoA C-acetyltransferase: mmgA (BMMGA3_16180), BMMGA3_01840; acetyl-CoA acyltransferase: fadA.
[Dihydrolipoyllysine-residue (2-methylpropanoyl)transferase] S-(2-methylpropanoyl)dihydrolipoyllysine => 2-Methylpropanoyl-CoA + Enzyme N6-(dihydrolipoyl)lysine. 2-Methylpropanoyl-CoA + Enzyme N6-(dihydrolipoyl)lysine <=> CoA + [Dihydrolipoyllysine-residue (2-methylpropanoyl)transferase] S-(2-methylpropanoyl)dihydrolipoyllysine (R02662, EC 2.3.1.168). Catalysed by 2-oxoisovalerate dehydrogenase E2 component (dihydrolipoyl transacylase): bfmBB.
2-Methylpropanoyl-CoA => 2-Methylprop-2-enoyl-CoA. 2-Methylpropanoyl-CoA + Acceptor <=> 2-Methylprop-2-enoyl-CoA + Reduced acceptor (R02661, EC 1.3.8.1). Catalysed by butyryl-CoA dehydrogenase: acdA.
(S)-3-Hydroxyisobutyrate <=> (S)-Methylmalonate semialdehyde. (S)-3-Hydroxyisobutyrate + NAD+ <=> (S)-Methylmalonate semialdehyde + NADH + H+ (R05066, EC 1.1.1.31). Catalysed by 3-hydroxyisobutyrate dehydrogenase: ykwC (BMMGA3_05160).
(S)-Methylmalonate semialdehyde => Methylmalonate. (S)-Methylmalonate semialdehyde + NAD+ + H2O <=> Methylmalonate + NADH + H+ (R03869, EC 1.2.1.3). Catalysed by aldehyde dehydrogenase (NAD+): dhaS2 (BMMGA3_08330), dhaS1 (BMMGA3_02490), aldY (BMMGA3_13285).
Acetoacetate <=> Acetoacetyl-CoA. Succinyl-CoA + Acetoacetate <=> Succinate + Acetoacetyl-CoA (R00410, EC 2.8.3.5). Catalysed by 3-oxoacid CoA-transferase subunit A: scoA (BMMGA3_11160); 3-oxoacid CoA-transferase subunit B: scoB (BMMGA3_11155).
L-Valine <=> 3-Methyl-2-oxobutanoic acid. L-Valine + 2-Oxoglutarate <=> 3-Methyl-2-oxobutanoic acid + L-Glutamate (R01214, EC 2.6.1.42). Catalysed by branched-chain amino acid aminotransferase: ilvK, ilvE.
L-Valine <=> 3-Methyl-2-oxobutanoic acid. L-Valine + H2O + NAD+ <=> 3-Methyl-2-oxobutanoic acid + Ammonia + NADH + H+ (R01434, EC 1.4.1.9). Catalysed by leucine dehydrogenase: ldh.
L-Isoleucine <=> (S)-3-Methyl-2-oxopentanoic acid. L-Isoleucine + 2-Oxoglutarate <=> (S)-3-Methyl-2-oxopentanoic acid + L-Glutamate (R02199, EC 2.6.1.42). Catalysed by branched-chain amino acid aminotransferase: ilvK, ilvE.

Name of this pathway: Valine, leucine and isoleucine degradation - Bacillus methanolicus
KEGG pathway bmet00280
Class: Metabolism > Amino acid metabolism
